Organism: Aquilegia oxysepala
Source: MapMan bin assignment (PLAZA 5.0)

Genes assigned to this bin (2):
- Aqoxy3G03743
- Aqoxy5G04246

MapMan bin: RNA processing > RNA modification > N6-threonylcarbamoylation > KEOPS/EKC threonylcarbamoyl-AMP synthase complex > component PCC1
Identifier: 16.5.2.2.4
Parent bin: RNA processing > RNA modification > N6-threonylcarbamoylation > KEOPS/EKC threonylcarbamoyl-AMP synthase complex
